Prephenate biosynthesis in Ectopseudomonas chengduensis

Class: Metabolic intermediate biosynthesis. Proteins placed by automatic annotation (unreviewed entries).

Sub-pathway: prephenate from chorismate
Step 1 of 1: chorismate mutase (EC 5.4.99.5); prephenate dehydratase (EC 4.2.1.51). Genes: SAMN05216576_106204 (A0A1G6PCG8)
  chorismate = prephenate [RHEA:13897]
  prephenate + H(+) = 3-phenylpyruvate + CO2 + H2O [RHEA:21648]
